Organism: Bacillus spizizenii TU-B-10. Proteins placed by automatic annotation (unreviewed entries).

Other members. Genes: GYO_2073 (G4NVE6), GYO_2074 (G4NVE7), GYO_2075 (G4NVE8), GYO_2076 (G4NVE9), GYO_2077 (G4NVF0)

Pathway: bacillaene biosynthesis (antibiotic biosynthesis) in Bacillus spizizenii TU-B-10.
